A KEGG organism pathway
Organism: Ralstonia insidiosa (Prokaryotes > Bacteria > Betaproteobacteria > Ralstonia)
Derived from the reference map by orthology, which does not show that the pathway is active here.

Reactions
1-Hydroxymethylnaphthalene => 1-Naphthaldehyde. 1-Hydroxymethylnaphthalene + NAD+ <=> 1-Naphthaldehyde + NADH + H+ (R06917, EC 1.1.1.1). Catalysed by S-(hydroxymethyl)glutathione dehydrogenase / alcohol dehydrogenase: ACS15_0649; alcohol dehydrogenase, propanol-preferring: ACS15_4597.
(2-Naphthyl)methanol => 2-Naphthaldehyde. (2-Naphthyl)methanol + NAD+ <=> 2-Naphthaldehyde + NADH + H+ (R06927, EC 1.1.1.1). Catalysed by S-(hydroxymethyl)glutathione dehydrogenase / alcohol dehydrogenase: ACS15_0649; alcohol dehydrogenase, propanol-preferring: ACS15_4597.

The pathway described above: Naphthalene degradation - Ralstonia insidiosa
KEGG pathway rin00626
Class: Metabolism > Xenobiotics biodegradation and metabolism
